Pathway: ABC transporters - Micromonospora profundi
KEGG pathway mprn02010
Organism: Micromonospora profundi (Prokaryotes > Bacteria > Actinomycetota > Micromonospora)
The steps and any description are KEGG's general ones. This genome's genes are matched to them by orthology.
Only part of this genome's gene assignments is listed here.
Class: Environmental Information Processing > Membrane transport

The ATP-binding cassette (ABC) transporters form one of the largest known protein families, and are widespread in bacteria, archaea, and eukaryotes. They couple ATP hydrolysis to active transport of a wide variety of substrates such as ions, sugars, lipids, sterols, peptides, proteins, and drugs. The structure of a prokaryotic ABC transporter usually consists of three components; typically two integral membrane proteins each having six transmembrane segments, two peripheral proteins that bind and hydrolyze ATP, and a periplasmic (or lipoprotein) substrate-binding protein. Many of the genes for the three components form operons as in fact observed in many bacterial and archaeal genomes. On the other hand, in a typical eukaryotic ABC transporter, the membrane spanning protein and the ATP-binding protein are fused, forming a multi-domain protein with the membrane-spanning domain (MSD) and the nucleotide-binding domain (NBD).

Interactions and regulation (reference wiring, genes placed by orthology):
* Key: -> activation, -| inhibition, => induced expression, =| repressed expression, --- binding, -+- dissociation, ..> indirect effect, -/- lost interaction, ... state change.
* Orthophosphate is linked to the complex of pstB + pstA + pstC + pstS (relation type not given)
* Teichoic acid is linked to Q3V37_28035 [tagH] (relation type not given)
* Alkanesulfonate is linked to the complex of Q3V37_11435 [ssuB]/Q3V37_22000 [ssuB]/Q3V37_23695 [ssuB] + Q3V37_23685 [ssuA] (relation type not given)
* Lipo-oligosaccharide is linked to Q3V37_13885 [nodJ] (relation type not given)
* Spermidine/Putrescine is linked to Q3V37_02220 [potA] (relation type not given)
* Fe3+ is linked to Q3V37_04025 [afuC]/Q3V37_20275 [afuC] (relation type not given)
* Molybdate is linked to the complex of Q3V37_23320 [modC] + modA (relation type not given)
* L-Glutamate is linked to the complex of Q3V37_30485 [gluA] + Q3V37_30500 [gluD] + Q3V37_30490 [gluB] (relation type not given)
* Betaine/Choline/L-Proline is linked to Q3V37_08640 [opuA] (relation type not given)
* Galactose oligosaccharide/Cyclomaltodextrin/Maltodextrin is linked to Q3V37_03115 [ganQ] (relation type not given)
* L-Valine/L-Leucine/L-Isoleucine is linked to Q3V37_09985 [livK] (relation type not given)
* Melibiose/Raffinose/Isomaltotriose is linked to Q3V37_24670 [msmG] (relation type not given)
* Urea is linked to the complex of urtE + urtD + urtC + urtB (relation type not given)
* Aldotetraouronic acid is linked to Q3V37_03830 [lplA] (relation type not given)
* Dipeptide/Heme/5-Aminolevulinate is linked to Q3V37_20045 [dppC] (relation type not given)
* alpha,alpha-Trehalose/Maltose is linked to Q3V37_17220 [thuE] (relation type not given)
* N-Acetyl-D-glucosamine is linked to the complex of Q3V37_17065 [ngcG] + ngcE (relation type not given)
* Cellobiose is linked to Q3V37_09580 [cebE] (relation type not given)
* Chitobiose is linked to Q3V37_13580 [dasA] (relation type not given)
* Coelichelin/Fe-enterobactin is linked to the complex of Q3V37_23435 [fepD]/Q3V37_27695 [fepD] + Q3V37_06185 [fepC] group (Q3V37_06185 [fepC], Q3V37_19495 [fepC], Q3V37_23445 [fepC], Q3V37_27685 [fepC]) + Q3V37_23440 [fepG] (relation type not given)
* Zinc cation is linked to Q3V37_13785 [znuC] (relation type not given)
* D-Xylose is linked to the complex of Q3V37_10795 [xylG] + Q3V37_10800 [xylF] (relation type not given)
* AI-2/D-Ribose/D-Xylose is linked to the complex of Q3V37_13900 [rbsA] group (Q3V37_13900 [rbsA], Q3V37_19640 [rbsA], Q3V37_27770 [rbsA], Q3V37_28795 [rbsA]) + Q3V37_13905 [rbsC] + Q3V37_19270 [rbsB] (relation type not given)
* D-Galactofuranose is linked to the complex of Q3V37_28535 [ytfQ] + Q3V37_28530 [ytfR] + yjfF (relation type not given)
* Cobalt ion is linked to the complex of cbiQ + Q3V37_01180 [cbiN] (relation type not given)
* Nickel is linked to cbiQ (relation type not given)

Genes:
* Q3V37_09985: substrate-binding domain-containing protein [K01999]
* cbiQ (Q3V37_01175): cobalt/nickel transport system permease protein [K02008]
* Q3V37_01180: PDGLE domain-containing protein [K02009]
* Q3V37_04025: ABC transporter ATP-binding protein [K02010; EC 7.2.2.7]
* Q3V37_20275: ATP-binding cassette domain-containing protein [K02010; EC 7.2.2.7]
* Q3V37_23320: ABC transporter ATP-binding protein [K02017; EC 7.3.2.5]
* modA (Q3V37_23310): molybdate transport system substrate-binding protein [K02020]
* pstB (Q3V37_09335): phosphate ABC transporter ATP-binding protein PstB [K02036; EC 7.3.2.1]
* pstC (Q3V37_09345): phosphate transport system permease protein [K02037]
* pstA (Q3V37_09340): phosphate transport system permease protein [K02038]
* pstS (Q3V37_09350): phosphate transport system substrate-binding protein [K02040]
* Q3V37_08640: ATP-binding cassette domain-containing protein [K05847; EC 7.6.2.9]
* Q3V37_28035: ABC transporter ATP-binding protein [K09693; EC 7.5.2.4]
* Q3V37_13885: ABC transporter permease [K09694]
* ftsX (Q3V37_01970): cell division transport system permease protein [K09811]
* ftsE (Q3V37_01975): cell division transport system ATP-binding protein [K09812]
* Q3V37_13785: metal ABC transporter ATP-binding protein [K09817; EC 7.2.2.20]
* Q3V37_30490: glutamate ABC transporter substrate-binding protein [K10005]
* Q3V37_30500: amino acid ABC transporter permease [K10007]
* Q3V37_30485: amino acid ABC transporter ATP-binding protein [K10008; EC 7.4.2.1]
* Q3V37_24670: carbohydrate ABC transporter permease [K10119]
* ngcE (Q3V37_17055): N-acetylglucosamine transport system substrate-binding protein [K10200]
* ngcE (Q3V37_17085): N-acetylglucosamine transport system substrate-binding protein [K10200]
* Q3V37_17065: carbohydrate ABC transporter permease [K10202]
* Q3V37_17220: ABC transporter substrate-binding protein [K10236]
* Q3V37_09580: extracellular solute-binding protein [K10240]
* Q3V37_19270: substrate-binding domain-containing protein [K10439]
* Q3V37_13905: ABC transporter permease [K10440]
* Q3V37_13900: sugar ABC transporter ATP-binding protein [K10441; EC 7.5.2.7]
* Q3V37_19640: sugar ABC transporter ATP-binding protein [K10441; EC 7.5.2.7]
* Q3V37_27770: sugar ABC transporter ATP-binding protein [K10441; EC 7.5.2.7]
* Q3V37_28795: ATP-binding cassette domain-containing protein [K10441; EC 7.5.2.7]
* Q3V37_10800: substrate-binding domain-containing protein [K10543]
* Q3V37_10795: ATP-binding cassette domain-containing protein [K10545; EC 7.5.2.10]
* chvE (Q3V37_28395): putative multiple sugar transport system substrate-binding protein [K10546]
* chvE (Q3V37_28500): putative multiple sugar transport system substrate-binding protein [K10546]
* gguB (Q3V37_28400): putative multiple sugar transport system permease protein [K10547]
* gguB (Q3V37_28490): putative multiple sugar transport system permease protein [K10547]
* gguA (Q3V37_28405): putative multiple sugar transport system ATP-binding protein [K10548; EC 7.5.2.-]
* gguA (Q3V37_28495): putative multiple sugar transport system ATP-binding protein [K10548; EC 7.5.2.-]
* Q3V37_28530: sugar ABC transporter ATP-binding protein [K10820; EC 7.5.2.9]
* Q3V37_02220: ABC transporter ATP-binding protein [K11072; EC 7.6.2.11]
* urtB (Q3V37_23625): urea transport system permease protein [K11960]
* urtC (Q3V37_23620): urea transport system permease protein [K11961]
* urtD (Q3V37_23615): urea transport system ATP-binding protein [K11962]
* urtE (Q3V37_23610): urea transport system ATP-binding protein [K11963]
* Q3V37_20045: ABC transporter permease [K12370]
* Q3V37_23685: aliphatic sulfonate ABC transporter substrate-binding protein [K15553]
* Q3V37_11435: ABC transporter ATP-binding protein [K15555; EC 7.6.2.14]
* Q3V37_22000: ABC transporter ATP-binding protein [K15555; EC 7.6.2.14]
* Q3V37_23695: ABC transporter ATP-binding protein [K15555; EC 7.6.2.14]
* Q3V37_03115: sugar ABC transporter permease [K15772]
* cydD (Q3V37_03005): ATP-binding cassette, subfamily C, bacterial CydD [K16013]
* Q3V37_03830: extracellular solute-binding protein [K17318]
* Q3V37_13580: sugar ABC transporter substrate-binding protein [K17329]
* Q3V37_02875: ABC transporter ATP-binding protein [K18887]
* Q3V37_23435: iron chelate uptake ABC transporter family permease subunit [K23186]
* Q3V37_27695: iron ABC transporter permease [K23186]
* Q3V37_23440: iron chelate uptake ABC transporter family permease subunit [K23187]
* Q3V37_06185: ABC transporter ATP-binding protein [K23188; EC 7.2.2.17, 7.2.2.-]
* Q3V37_19495: ABC transporter ATP-binding protein [K23188; EC 7.2.2.17, 7.2.2.-]
* Q3V37_23445: ABC transporter ATP-binding protein [K23188; EC 7.2.2.17, 7.2.2.-]
* Q3V37_27685: ABC transporter ATP-binding protein [K23188; EC 7.2.2.17, 7.2.2.-]
* Q3V37_28535: ABC transporter substrate-binding protein [K23508]
* yjfF (Q3V37_28520): galactofuranose ABC transporter, permease protein YjfF [K23509]
